Organism: Mus musculus
Source: Rat Genome Database disease ontology annotations
Evidence codes: ISO sequence orthology

Genes annotated directly (1):
- Kics2 (KICSTOR subunit 2): ISO from ClinVar; ISO from OMIM

Disease: autosomal recessive intellectual developmental disorder 83
An autosomal recessive intellectual developmental disorder characterized by global developmental delay with mildly delayed walking (by a few years), mild to moderate intellectual disability, and poor or absent speech that has material basis in homozygous or compound heterozygous mutation in the KICS2 gene on chromosome 12q14.
Identifier: DOID:0061114
Synonyms: MRT83
Parent terms: is a autosomal recessive intellectual developmental disorder
